Organism: Aquilegia oxysepala
Source: MapMan bin assignment (PLAZA 5.0)

Genes assigned to this bin (7):
Aqoxy4G00811, Aqoxy6G01622, Aqoxy455s001, Aqoxy4G00809, Aqoxy2G02123, Aqoxy4G02920, Aqoxy2G02118

MapMan bin: External stimuli response > toxic compounds > heavy metal > metallothionein
Identifier: 26.7.1.1
Parent bin: External stimuli response > toxic compounds > heavy metal
